Lipoprotein biosynthesis (N-acyl transfer) in Acinetobacter bohemicus

Class: Protein modification. Proteins placed by automatic annotation (unreviewed entries).

Member: apolipoprotein N-acyltransferase (EC 2.3.1.269). Genes: lnt (SAMN05444586_1002232, A0A1I6PPY6)
  N-terminal S-1,2-diacyl-sn-glyceryl-L-cysteinyl-[lipoprotein] + a glycerophospholipid = N-acyl-S-1,2-diacyl-sn-glyceryl-L-cysteinyl-[lipoprotein] + a 2-acyl-sn-glycero-3-phospholipid + H(+) [RHEA:48228]
